16bestgem Desmarestia herbacea MALE: methylerythritol phosphate pathway I
Organism: Desmarestia herbacea
9 reactions and 17 genes.

- H+ + 2-C-methyl-D-erythritol 4-phosphate + CTP → 4-(cytidine 5'-diphospho)-2-C-methyl-D-erythritol + diphosphate in the cytosol. CTP: 2-C-Methyl-D-erythritol 4-phosphate cytidylyltransferase, encoded by D_herbacea_M_contig19_4461_1.
- 4-(cytidine 5'-diphospho)-2-C-methyl-D-erythritol + ATP → H+ + 2-phospho-4-(cytidine 5'-diphospho)-2-C-methyl-D-erythritol + ADP in the cytosol. ATP: 4-(Cytidine 5'-diphospho)-2-C-methyl-D-erythritol, encoded by D_herbacea_M_contig82_15222_1.
- 2-phospho-4-(cytidine 5'-diphospho)-2-C-methyl-D-erythritol → 2-C-methyl-D-erythritol-2,4-cyclodiphosphate + CMP in the cytosol. 2-Phospho-4-(cytidine 5'-diphospho)-2-C-methyl-D-erythritol, encoded by D_herbacea_M_contig10_343_1.
- 2-C-methyl-D-erythritol-2,4-cyclodiphosphate + a reduced flavodoxin → (E)-4-hydroxy-3-methylbut-2-en-1-yl diphosphate + an oxidized flavodoxin + H2O + H+ in the cytosol. RXN-15878, encoded by (D_herbacea_M_contig935_15928_1) or (D_herbacea_M_contig74_14545_1).
- (E)-4-hydroxy-3-methylbut-2-en-1-yl diphosphate + 2 a reduced ferredoxin [iron-sulfur] cluster + 2 H+ → 3-methylbut-3-en-1-yl diphosphate + 2 an oxidized ferredoxin [iron-sulfur] cluster + H2O in the cytosol. isopentenyl-diphosphate:NAD(P)+ oxidoreductase, encoded by (D_herbacea_M_contig384_9807_1) or (D_herbacea_M_contig123_1635_1 and D_herbacea_M_contig123_1636_1) or (D_herbacea_M_contig95_16003_1) or (D_herbacea_M_contig95_16003_1 and D_herbacea_M_contig95_16004_1).
- 3-methylbut-3-en-1-yl diphosphate ⇌ prenyl diphosphate in the cytosol. Isopentenyl-diphosphate delta3-delta2-isomerase, encoded by (D_herbacea_M_contig116_1301_1) or (D_herbacea_M_contig45_11036_1) or (D_herbacea_M_contig497_11734_1).
- (E)-4-hydroxy-3-methylbut-2-en-1-yl diphosphate + 2 a reduced ferredoxin [iron-sulfur] cluster + 2 H+ → prenyl diphosphate + 2 an oxidized ferredoxin [iron-sulfur] cluster + H2O in the cytosol. dimethyallyl diphosphate:NADP+ oxidoreductase, encoded by (D_herbacea_M_contig95_16003_1 and D_herbacea_M_contig95_16004_1) or (D_herbacea_M_contig384_9807_1) or (D_herbacea_M_contig95_16003_1) or (D_herbacea_M_contig123_1635_1 and D_herbacea_M_contig123_1636_1).
- 2-C-methyl-D-erythritol 4-phosphate + NADP+ ⇌ 1-deoxy-D-xylulose 5-phosphate + NADPH + H+ in the cytosol. 1-Deoxy-D-xylulose-5-phosphate isomeroreductase, encoded by D_herbacea_M_contig174_3985_1.
- H+ + pyruvate + D-glyceraldehyde 3-phosphate → 1-deoxy-D-xylulose 5-phosphate + CO2 in the cytosol. 1-Deoxy-D-xylulose-5-phosphate pyruvate-lyase (carboxylating), encoded by (D_herbacea_M_contig140_2448_1) or (D_herbacea_M_contig8_14939_1) or (D_herbacea_M_contig18_4201_1).

Genes: D_herbacea_M_contig82_15222_1, D_herbacea_M_contig19_4461_1, D_herbacea_M_contig174_3985_1, D_herbacea_M_contig140_2448_1, D_herbacea_M_contig8_14939_1, D_herbacea_M_contig18_4201_1, D_herbacea_M_contig116_1301_1, D_herbacea_M_contig45_11036_1, D_herbacea_M_contig497_11734_1, D_herbacea_M_contig384_9807_1, D_herbacea_M_contig123_1635_1, D_herbacea_M_contig123_1636_1, D_herbacea_M_contig95_16003_1, D_herbacea_M_contig95_16004_1, D_herbacea_M_contig935_15928_1, D_herbacea_M_contig74_14545_1, D_herbacea_M_contig10_343_1